A KEGG organism pathway
Organism: Methanococcoides methylutens (Prokaryotes > Archaea > Methanobacteriota > Methanococcoides)
The steps and any description are KEGG's general ones. This genome's genes are matched to them by orthology.

## Reaction sequence 1 (genes listed for only part of it)
1. GTP => 2,5-Diamino-6-(5-phospho-D-ribosylamino)pyrimidin-4(3H)-one. Reaction R00425. No gene is listed for this step.
2. 2,5-Diamino-6-(5-phospho-D-ribosylamino)pyrimidin-4(3H)-one => 2,5-Diamino-6-(5-phospho-D-ribitylamino)pyrimidin-4(3H)-one. 2,5-Diamino-6-(5-phospho-D-ribosylamino)pyrimidin-4(3H)-one + NADH + H+ <=> 2,5-Diamino-6-(5-phospho-D-ribitylamino)pyrimidin-4(3H)-one + NAD+ (R09375, EC 1.1.1.302). Catalysed by 2,5-diamino-6-(ribosylamino)-4(3H)-pyrimidinone 5'-phosphate reductase: MCMEM_0497, MCMEM_1294. Alternatively: 2,5-Diamino-6-(5-phospho-D-ribosylamino)pyrimidin-4(3H)-one + NADPH + H+ <=> 2,5-Diamino-6-(5-phospho-D-ribitylamino)pyrimidin-4(3H)-one + NADP+ (R09376, EC 1.1.1.302). Catalysed by 2,5-diamino-6-(ribosylamino)-4(3H)-pyrimidinone 5'-phosphate reductase: MCMEM_0497, MCMEM_1294.
3. 2,5-Diamino-6-(5-phospho-D-ribitylamino)pyrimidin-4(3H)-one => 5-Amino-6-(5'-phospho-D-ribitylamino)uracil. Reaction R09377. No gene is listed for this step.
4. 5-Amino-6-(5'-phospho-D-ribitylamino)uracil => 5-Amino-6-(1-D-ribitylamino)uracil. Reaction R07280. No gene is listed for this step.
5. New starting compound: D-Ribulose 5-phosphate => L-3,4-Dihydroxybutan-2-one 4-phosphate. D-Ribulose 5-phosphate <=> L-3,4-Dihydroxybutan-2-one 4-phosphate + Formate (R07281, EC 4.1.99.12). Catalysed by 3,4-dihydroxy 2-butanone 4-phosphate synthase: MCMEM_2194.
6. 5-Amino-6-(1-D-ribitylamino)uracil + L-3,4-Dihydroxybutan-2-one 4-phosphate => 6,7-Dimethyl-8-(D-ribityl)lumazine. 5-Amino-6-(1-D-ribitylamino)uracil + L-3,4-Dihydroxybutan-2-one 4-phosphate <=> 6,7-Dimethyl-8-(D-ribityl)lumazine + 2 H2O + Orthophosphate (R04457, EC 2.5.1.78). Catalysed by 6,7-dimethyl-8-ribityllumazine synthase: MCMEM_0910.
7. 6,7-Dimethyl-8-(D-ribityl)lumazine => Riboflavin. 2 6,7-Dimethyl-8-(D-ribityl)lumazine <=> Riboflavin + 5-Amino-6-(1-D-ribitylamino)uracil (R00066, EC 2.5.1.9). Catalysed by riboflavin synthase: MCMEM_0919.
8. Riboflavin => FMN. Reaction R00549. No gene is listed for this step.
9. FMN => FAD. ATP + FMN <=> Diphosphate + FAD (R00161, EC 2.7.7.2). Catalysed by FAD synthetase: MCMEM_0908.

## Further reactions
* Riboflavin => FMN. CTP + Riboflavin <=> CDP + FMN (R08574, EC 2.7.1.161). Catalysed by riboflavin kinase, archaea type: MCMEM_2195.
* Dimethylallyl phosphate + Reduced FMN => Prenylated FMNH2. Dimethylallyl phosphate + Reduced FMN <=> Prenylated FMNH2 + Orthophosphate (R11225, EC 2.5.1.129). Catalysed by flavin prenyltransferase: MCMEM_1899.

## Compounds on the reference map, across all species
FAD; GTP; FMN; D-Ribulose 5-phosphate; Dimethylallyl diphosphate; Riboflavin; Ribitol; Reduced riboflavin; 5-Amino-6-(5'-phosphoribosylamino)uracil; 2,5-Diamino-6-(5-phospho-D-ribosylamino)pyrimidin-4(3H)-one; FADH2; Prenol; Lumichrome; Reduced FMN; Dimethylbenzimidazole; 6,7-Dimethyl-8-(D-ribityl)lumazine; 5-Amino-6-(5'-phospho-D-ribitylamino)uracil; 5-Amino-6-(1-D-ribitylamino)uracil; 7-Hydroxy-6-methyl-8-ribityllumazine; L-3,4-Dihydroxybutan-2-one 4-phosphate; 2-Amino-5-formylamino-6-(5-phospho-D-ribosylamino)pyrimidin-4(3H)-one; 2,5-Diamino-6-(5-phospho-D-ribitylamino)pyrimidin-4(3H)-one; Dimethylallyl phosphate; Prenylated FMNH2

The pathway described above: Riboflavin metabolism - Methanococcoides methylutens
KEGG pathway mmet00740
Class: Metabolism > Metabolism of cofactors and vitamins

## Related pathways
* Pentose phosphate pathway; Pentose and glucuronate interconversions; Purine metabolism; Porphyrin metabolism; Terpenoid backbone biosynthesis
